Organism: Sorghum bicolor
Source: MapMan bin assignment (PLAZA 5.0)

Genes assigned to this bin (4):
- LOC110429677 (protein ETHYLENE-INSENSITIVE 2-like)
- LOC8063418 (protein ETHYLENE-INSENSITIVE 2)
- LOC8063419 (protein ETHYLENE-INSENSITIVE 2)
- LOC8081385 (protein ETHYLENE-INSENSITIVE 2)

MapMan bin: Phytohormone action > ethylene > perception and signal transduction > signal transducer (EIN2)
Identifier: 11.5.2.6
Parent bin: Phytohormone action > ethylene > perception and signal transduction
